A KEGG organism pathway
Organism: Corynebacterium axilliensis (Prokaryotes > Bacteria > Actinomycetota > Corynebacterium)
Genes are placed on KEGG's reference pathway by orthology. The organism may not use every step.
Only part of this genome's gene assignments is listed here.

Genes
- glnA (ACKFR8_05000): glutamine synthetase [K01915; EC 6.3.1.2]
- glxR (ACKFR8_09975): CRP/FNR family transcriptional regulator, cyclic AMP receptor protein [K10914]

The pathway described above: Two-component system - Corynebacterium axilliensis
KEGG pathway caxi02020
Class: Environmental Information Processing > Signal transduction

Two-component signal transduction systems enable bacteria to sense, respond, and adapt to changes in their environment or in their intracellular state. Each two-component system consists of a sensor protein-histidine kinase (HK) and a response regulator (RR). In the prototypical two-component pathway, the sensor HK phosphorylates its own conserved His residue in response to a signal(s) in the environment. Subsequently, the phosphoryl group of HK is transferred onto a specific Asp residue on the RR. The activated RR can then effect changes in cellular physiology, often by regulating gene expression. Two-component pathways thus often enable cells to sense and respond to stimuli by inducing changes in transcription.
